FMN biosynthesis in Acidipila rosea

Class: Cofactor biosynthesis. Proteins placed by automatic annotation (unreviewed entries).

Sub-pathway: FMN from riboflavin (ATP route)
Step 1 of 1: riboflavin kinase (EC 2.7.1.26); FAD synthase (EC 2.7.7.2). Genes: C7378_1322 (A0A4R1LB58)
  riboflavin + ATP = FMN + ADP + H(+) [RHEA:14357]
  FMN + ATP + H(+) = FAD + diphosphate [RHEA:17237]
